One subsystem of Lactobacillus sunkii strain CG_D (Tjmoutinho/Lactobacillus), a genome-scale metabolic model of Lentilactobacillus sunkii: 11 reactions and 7 genes.
The model file names no subsystems; reactions are grouped by the subsystem or pathway that their identifiers have in BiGG, VMH, KEGG or MetaCyc, so a group may be only a fragment of its pathway.

1. 5-methyltetrahydrofolate:NADP+ oxidoreductase, EC 1.5.1.20
   NADP + 5-Methyltetrahydrofolate <-> NADPH + H+ + 5-10-Methylenetetrahydrofolate  (cytosol)
   Genes: 481719_._3_._peg_._1872

2. 5,10-methylenetetrahydrofolate:NADP+ oxidoreductase, EC 1.5.1.5
   NADP + 5-10-Methylenetetrahydrofolate <-> NADPH + 5-10-Methenyltetrahydrofolate  (cytosol)
   Genes: 481719_._3_._peg_._2147 and 481719_._3_._peg_._2147

3. 5,10-Methenyltetrahydrofolate 5-hydrolase(decyclizing), EC 3.5.4.9
   H2O + 5-10-Methenyltetrahydrofolate <-> H+ + 10-Formyltetrahydrofolate  (cytosol)
   Genes: 481719_._3_._peg_._2083 or (481719_._3_._peg_._2147 and 481719_._3_._peg_._2147)

4. Formate:tetrahydrofolate ligase (ADP-forming), EC 6.3.4.3
   ATP + Formate + Tetrahydrofolate <-> ADP + Phosphate + 10-Formyltetrahydrofolate  (cytosol)
   Genes: 481719_._3_._peg_._2083

5. rxn03005, EC 2.1.2.2
   2 H+ + Tetrahydrofolate + N-Formyl-GAR <-> H2O + 5-10-Methenyltetrahydrofolate + GAR  (cytosol)
   Genes: 481719_._3_._peg_._1827

6. S-Aminomethyldihydrolipoylprotein:(6S)-tetrahydrofolate aminomethyltransferase (ammonia-forming), EC 2.1.2.10
   H2O + 5-10-Methenyltetrahydrofolate <-> H+ + 5-Formyltetrahydrofolate  (cytosol)
   Genes: 481719_._3_._peg_._1827

7. 5-Formyltetrahydrofolate:L-glutamate N-formiminotransferase, EC 2.1.2.5
   L-Glutamate + 5-Formyltetrahydrofolate <-> H+ + Tetrahydrofolate + N-Formyl-L-glutamate  (cytosol)
   Genes: 481719_._3_._peg_._2135

8. 5,6,7,8-Tetrahydrofolate:NADP+ oxidoreductase, EC 1.5.1.3
   NADP + Tetrahydrofolate <-> NADPH + H+ + Dihydrofolate  (cytosol)
   Genes: 481719_._3_._peg_._2051

9. Dihydrofolate:NADP+ oxidoreductase, EC 1.5.1.3
   NADP + Dihydrofolate <-> NADPH + H+ + Folate  (cytosol)
   Genes: 481719_._3_._peg_._2051

10. 5-Formyltetrahydrofolate cyclo-ligase (ADP-forming), EC 6.3.3.2
   ATP + 5-Formyltetrahydrofolate -> ADP + Phosphate + 5-10-Methenyltetrahydrofolate  (cytosol)
   Genes: 481719_._3_._peg_._1581

11. 5-methyltetrahydrofolate:NAD+ oxidoreductase, EC 1.5.1.20
   NAD + 5-Methyltetrahydrofolate <-> NADH + H+ + 5-10-Methylenetetrahydrofolate  (cytosol)
   Genes: 481719_._3_._peg_._1872

Subsystem: One carbon pool by folate